Glycerophospholipid metabolism in Mesorhizobium loti NZP2037 (part 1 of 2)
Subsystem of AGORA2 Mesorhizobium loti NZP2037, a genome-scale metabolic model of Mesorhizobium loti NZP2037, version 2.01. It holds 190 reactions and 32 genes.
Reactions are grouped by the subsystem they have in other AGORA2 strains.

- 14-methyl-hexa-decanoyl-ACP + CoA <-> acyl carrier protein + fa12coa,Anteiso-C17:0 CoA Anteisoheptadecanoyl-CoA in the cytoplasm. 14-methyl-hexa-decanoyl-ACP[acyl-carrier-protein] transferase (EC 2.3.1.180), encoded by A9174_RS27020.
- 2-methylbutanoyl-CoA(4-) + acyl carrier protein <-> 2-methylbutanoyl-ACP,2-methylbutyryl-ACP + CoA in the cytoplasm. 2-methylbutanoyl-CoA[acyl-carrier-protein] transferase (EC 2.3.1.180), encoded by A9174_RS27020.
- 12-methyl-tetra-decanoyl-ACP + CoA <-> acyl carrier protein + fa4coa,Anteiso-C15:0 CoA Anteisopentadecanoyl-CoA in the cytoplasm. 12-methyl-tetra-decanoyl-ACP[acyl-carrier-protein] transferase (EC 2.3.1.180), encoded by A9174_RS27020.
- acyl carrier protein + isobutyryl-CoA(4-) <-> 2-methylpropionyl-ACP,isobutyryl-ACP + CoA in the cytoplasm. 2-methylpropionyl-CoA[acyl-carrier-protein] transferase (EC 2.3.1.180), encoded by A9174_RS27020.
- 14-methyl-pentadecanoyl-ACP + CoA <-> acyl carrier protein + fa6coa,Iso-C16:0 CoA Isohexadecanoyl-CoA in the cytoplasm. 14-methyl-pentadecanoyl-ACP[acyl-carrier-protein] transferase (EC 2.3.1.180), encoded by A9174_RS27020.
- 15-methyl-hexa-decanoyl-ACP + CoA <-> acyl carrier protein + fa11coa, Iso-C17:0 CoA Isoheptadecanoyl-CoA in the cytoplasm. 15-methyl-hexa-decanoyl-ACP[acyl-carrier-protein] transferase (EC 2.3.1.180), encoded by A9174_RS27020.
- 13-methyl-tetra-decanoyl-ACP + CoA <-> acyl carrier protein + fa3coa,Iso-C15:0 CoA Isopentadecanoyl-CoA in the cytoplasm. 13-methyl-tetra-decanoyl-ACP[acyl-carrier-protein] transferase (EC 2.3.1.180), encoded by A9174_RS27020.
- 12-methyl-tridecanoyl-ACP + CoA <-> acyl carrier protein + fa1coa,Iso-C14:0 CoA Isotetradecanoyl-CoA in the cytoplasm. 12-methyl-tridecanoyl-ACP[acyl-carrier-protein] transferase (EC 2.3.1.180), encoded by A9174_RS27020.
- acyl carrier protein + Isovaleryl-CoA <-> 3-methylbutanoyl-ACP,isovaleryl-ACP + CoA in the cytoplasm. 3-methylbutanoyl-CoA[acyl-carrier-protein] transferase (EC 2.3.1.180), encoded by A9174_RS27020.
- CoA + Palmitoyl-ACP (n-C16:0ACP) <-> acyl carrier protein + Palmitoyl-CoA (n-C16:0CoA) in the cytoplasm. hexadecanoyl-ACP[acyl-carrier-protein] transferase (EC 2.3.1.180), encoded by A9174_RS27020.
- CoA + Octadecanoyl-ACP (n-C18:0ACP) <-> acyl carrier protein + Stearoyl-CoA (n-C18:0CoA) in the cytoplasm. stearyl-ACP[acyl-carrier-protein] transferase (EC 2.3.1.180), encoded by A9174_RS27020.
- CoA + Myristoyl-ACP (n-C14:0ACP) <-> acyl carrier protein + Tetradecanoyl-CoA (n-C14:0CoA) in the cytoplasm. tetradecanoyl-ACP[acyl-carrier-protein] transferase (EC 2.3.1.180), encoded by A9174_RS27020.
- 1-tetradecanoyl-sn-glycerol 3-phosphate + Tetradecanoyl-CoA (n-C14:0CoA) -> CoA + 1,2-ditetradecanoyl-sn-glycerol 3-phosphate in the cytoplasm. myristoyl-1-acylglycerol-3-phosphate O-acyltransferase (EC 2.3.1.51), encoded by A9174_RS07920 or A9174_RS00165 or A9174_RS26165.
- CTP + H+ + 1,2-ditetradecanoyl-sn-glycerol 3-phosphate -> CDP-1,2-ditetradecanoylglycerol + Diphosphate in the cytoplasm. CDP-diacylglycerol synthetase (n-C14:0) (EC 2.7.7.41), encoded by A9174_RS26170 or A9174_RS22430.
- CDP-1,2-ditetradecanoylglycerol + H2O -> CMP + 2 H+ + 1,2-ditetradecanoyl-sn-glycerol 3-phosphate in the cytoplasm. CDP-Diacylglycerol pyrophostatase (n-C14:0) (EC 3.6.1.26), encoded by A9174_RS01715.
- CDP-1,2-ditetradecanoylglycerol + Glycerol 3-phosphate -> CMP + H+ + Phosphatidylglycerophosphate (ditetradecanoyl, n-C14:0) in the cytoplasm. Phosphatidylglycerol synthase (n-C14:0) (EC 2.7.8.5), encoded by A9174_RS26595 or A9174_RS26815 or A9174_RS26145.
- H2O + Phosphatidylglycerophosphate (ditetradecanoyl, n-C14:0) -> Phosphatidylglycerol (ditetradecanoyl, n-C14:0) + phosphate in the cytoplasm. phosphatidylglycerol phosphate phosphatase (n-C14:0) (EC 3.1.3.27), encoded by A9174_RS24735.
- 2 Phosphatidylglycerol (ditetradecanoyl, n-C14:0) <-> cardiolipin (tetratetradecanoyl, n-C14:0) + Glycerol in the cytoplasm. myristoyl-cardiolipin synthase (EC 2.7.8.-), encoded by A9174_RS14790 or A9174_RS10440.
- 2 Phosphatidylglycerol (dihexadecanoyl, n-C16:0) <-> cardiolipin (tetrahexadecanoyl, n-C16:0) + Glycerol in the cytoplasm. palmitoyl-cardiolipin synthase (EC 2.7.8.-), encoded by A9174_RS14790 or A9174_RS10440.
- 2 Phosphatidylglycerol (dioctadecanoyl, n-C18:0) <-> cardiolipin (tetraoctadecanoyl, n-C18:0) + Glycerol in the cytoplasm. stearoyl-cardiolipin synthase (EC 2.7.8.-), encoded by A9174_RS14790 or A9174_RS10440.
- 2 Phosphatidylglycerol (12-methyl-tetradecanoyl, anteiso-C15) <-> cardiolipin (12-methyl-tetradecanoyl, anteiso-C15) + Glycerol in the cytoplasm. anteisopentadecanoyl-cardiolipin synthase (EC 2.7.8.-), encoded by A9174_RS10440 or A9174_RS14790.
- 2 Phosphatidylglycerol (14-methyl-hexadecanoyl, anteiso-C17) <-> cardiolipin (14-methyl-hexadecanoyl, anteiso-C17) + Glycerol in the cytoplasm. anteisoheptadecanoyl-cardiolipin synthase (EC 2.7.8.-), encoded by A9174_RS14790 or A9174_RS10440.
- 2 Phosphatidylglycerol (12-methyltridecanoyl, iso-C14) <-> cardiolipin (12-methyl-tridecanoyl, iso-C14) + Glycerol in the cytoplasm. isotetradecanoyl-cardiolipin synthase (EC 2.7.8.-), encoded by A9174_RS10440 or A9174_RS14790.
- 2 Phosphatidylglycerol (13-methyltetradecanoyl, iso-C15) <-> cardiolipin (13-methyl-tetradecanoyl, iso-C15) + Glycerol in the cytoplasm. isopentadecanoyl-cardiolipin synthase (EC 2.7.8.-), encoded by A9174_RS10440 or A9174_RS14790.
- 2 Phosphatidylglycerol (14-methylpentadecanoyl, iso-C16) <-> cardiolipin (14-methyl-pentadecanoyl, iso-C16) + Glycerol in the cytoplasm. isohexadecanoyl-cardiolipin synthase (EC 2.7.8.-), encoded by A9174_RS10440 or A9174_RS14790.
- 2 Phosphatidylglycerol (15-methyl-hexadecanoyl, iso-C17) <-> cardiolipin (15-methyl-hexadecanoyl, iso-C17) + Glycerol in the cytoplasm. isoheptadecanoyl-cardiolipin synthase (EC 2.7.8.-), encoded by A9174_RS10440 or A9174_RS14790.
- ATP + Glycerol -> ADP + Glycerol 3-phosphate + H+ in the cytoplasm. Glycerol Kinase (EC 2.7.1.30), encoded by A9174_RS22155.
- Dodecanoyl-ACP (n-C12:0ACP) + Glycerol 3-phosphate -> 1-acyl-sn-glycerol 3-phosphate(2-) + acyl carrier protein in the cytoplasm. glycerol-3-phosphate acyltransferase (C12:0) (EC 2.3.1.15), encoded by A9174_RS22250 and A9174_RS25320.
- 1-acyl-sn-glycerol 3-phosphate(2-) + Dodecanoyl-ACP (n-C12:0ACP) -> acyl carrier protein + 1,2-didodecanoyl-sn-glycerol 3-phosphate in the cytoplasm. 1-tetradecanoyl-sn-glycerol 3-phosphate O-acyltransferase (n-C12:0) (EC 2.3.1.51), encoded by A9174_RS00165 or A9174_RS26165 or A9174_RS07920.
- CTP + H+ + 1,2-didodecanoyl-sn-glycerol 3-phosphate -> CDP-1,2-didodecanoylglycerol + Diphosphate in the cytoplasm. CDP-diacylglycerol synthetase (n-C12:0) (EC 2.7.7.41), encoded by A9174_RS26170 or A9174_RS22430.
- CDP-1,2-didodecanoylglycerol + H2O -> CMP + 2 H+ + 1,2-didodecanoyl-sn-glycerol 3-phosphate in the cytoplasm. CDP-Diacylglycerol pyrophostatase (n-C12:0) (EC 3.6.1.26), encoded by A9174_RS01715.
- CDP-1,2-didodecanoylglycerol + Glycerol 3-phosphate -> CMP + H+ + Phosphatidylglycerophosphate (didodecanoyl, n-C12:0) in the cytoplasm. Phosphatidylglycerol synthase (n-C12:0) (EC 2.7.8.5), encoded by A9174_RS26145 or A9174_RS26595 or A9174_RS26815.
- H2O + Phosphatidylglycerophosphate (didodecanoyl, n-C12:0) -> Phosphatidylglycerol (didodecanoyl, n-C12:0) + phosphate in the cytoplasm. phosphatidylglycerol phosphate phosphatase (n-C14:0) (EC 3.1.3.27), encoded by A9174_RS24735.
- CDP-1,2-didodecanoylglycerol + L-serine -> CMP + H+ + phosphatidylserine (didodecanoyl, n-C12:0) in the cytoplasm. Phosphatidylserine syntase (n-C12:0) (EC 2.7.8.8), encoded by A9174_RS27155.
- H+ + phosphatidylserine (didodecanoyl, n-C12:0) -> CO2 + phosphatidylethanolamine (didodecanoyl, n-C12:0) in the cytoplasm. Phosphatidylserine decarboxylase (n-C12:0) (EC 4.1.1.65), encoded by A9174_RS27160.
- 1-acyl-sn-glycerol 3-phosphate(2-) + H2O -> laurate + Glycerol 3-phosphate + H+ in the cytoplasm. Lysophospholipase L1 (2-acylglycerophosphotidate, n-C12:0) (EC 3.1.1.5), encoded by A9174_RS18210 or A9174_RS09710.
- Glycerol 3-phosphate + Myristoyl-ACP (n-C14:0ACP) -> 1-tetradecanoyl-sn-glycerol 3-phosphate + acyl carrier protein in the cytoplasm. glycerol-3-phosphate acyltransferase (C14:0) (EC 2.3.1.15), encoded by A9174_RS22250 and A9174_RS25320.
- 1-tetradecanoyl-sn-glycerol 3-phosphate + Myristoyl-ACP (n-C14:0ACP) -> acyl carrier protein + 1,2-ditetradecanoyl-sn-glycerol 3-phosphate in the cytoplasm. 1-tetradecanoyl-sn-glycerol 3-phosphate O-acyltransferase (n-C14:0) (EC 2.3.1.51), encoded by A9174_RS07920 or A9174_RS26165 or A9174_RS00165.
- 1-tetradecanoyl-sn-glycerol 3-phosphate + H2O -> Glycerol 3-phosphate + H+ + tetradecanoate (n-C14:0) in the cytoplasm. Lysophospholipase L1 (2-acylglycerophosphotidate, n-C14:0) (EC 3.1.1.5), encoded by A9174_RS18210 or A9174_RS09710.
- Glycerol 3-phosphate + cis-tetradec-7-enoyl-[acyl-carrier protein] (n-C14:1) -> 1-tetradec-7-enoyl-sn-glycerol 3-phosphate + acyl carrier protein in the cytoplasm. glycerol-3-phosphate acyltransferase (C14:1) (EC 2.3.1.15), encoded by A9174_RS25320 and A9174_RS22250.
- 1-tetradec-7-enoyl-sn-glycerol 3-phosphate + cis-tetradec-7-enoyl-[acyl-carrier protein] (n-C14:1) -> acyl carrier protein + 1,2-ditetradec-7-enoyl-sn-glycerol 3-phosphate in the cytoplasm. 1-tetradec-7-enoyl-sn-glycerol 3-phosphate O-acyltransferase (n-C14:1) (EC 2.3.1.51), encoded by A9174_RS00165 or A9174_RS26165 or A9174_RS07920.
- CTP + H+ + 1,2-ditetradec-7-enoyl-sn-glycerol 3-phosphate -> CDP-1,2-ditetradec-7-enoylglycerol + Diphosphate in the cytoplasm. CDP-diacylglycerol synthetase (n-C14:1) (EC 2.7.7.41), encoded by A9174_RS26170 or A9174_RS22430.
- CDP-1,2-ditetradec-7-enoylglycerol + H2O -> CMP + 2 H+ + 1,2-ditetradec-7-enoyl-sn-glycerol 3-phosphate in the cytoplasm. CDP-Diacylglycerol pyrophostatase (n-C14:1) (EC 3.6.1.26), encoded by A9174_RS01715.
- CDP-1,2-ditetradec-7-enoylglycerol + Glycerol 3-phosphate -> CMP + H+ + Phosphatidylglycerophosphate (ditetradec-7-enoyl, n-C14:1) in the cytoplasm. Phosphatidylglycerol synthase (n-C14:1) (EC 2.7.8.5), encoded by A9174_RS26145 or A9174_RS26815 or A9174_RS26595.
- H2O + Phosphatidylglycerophosphate (ditetradec-7-enoyl, n-C14:1) -> Phosphatidylglycerol (ditetradec-7-enoyl, n-C14:1) + phosphate in the cytoplasm. phosphatidylglycerol phosphate phosphatase (n-C14:1) (EC 3.1.3.27), encoded by A9174_RS24735.
- CDP-1,2-ditetradec-7-enoylglycerol + L-serine -> CMP + H+ + phosphatidylserine (ditetradec-7-enoyl, n-C14:1) in the cytoplasm. Phosphatidylserine syntase (n-C14:1) (EC 2.7.8.8), encoded by A9174_RS27155.
- H+ + phosphatidylserine (ditetradec-7-enoyl, n-C14:1) -> CO2 + phosphatidylethanolamine (ditetradec-7-enoyl, n-C14:1) in the cytoplasm. Phosphatidylserine decarboxylase (n-C14:1) (EC 4.1.1.65), encoded by A9174_RS27160.
- 1-tetradec-7-enoyl-sn-glycerol 3-phosphate + H2O -> Glycerol 3-phosphate + H+ + tetradecenoate (n-C14:1) in the cytoplasm. Lysophospholipase L1 (2-acylglycerophosphotidate, n-C14:1) (EC 3.1.1.5), encoded by A9174_RS18210 or A9174_RS09710.
- Glycerol 3-phosphate + Palmitoyl-ACP (n-C16:0ACP) -> 1-hexadecanoyl-sn-glycerol 3-phosphate + acyl carrier protein in the cytoplasm. glycerol-3-phosphate acyltransferase (C16:0) (EC 2.3.1.15), encoded by A9174_RS25320 and A9174_RS22250.
- 1-hexadecanoyl-sn-glycerol 3-phosphate + Palmitoyl-CoA (n-C16:0CoA) -> CoA + 1,2-dihexadecanoyl-sn-glycerol 3-phosphate in the cytoplasm. palmitoyl-1-acylglycerol-3-phosphate O-acyltransferase (EC 2.3.1.51), encoded by A9174_RS00165 or A9174_RS26165 or A9174_RS07920.
- CTP + H+ + 1,2-dihexadecanoyl-sn-glycerol 3-phosphate -> CDP-1,2-dihexadecanoylglycerol + Diphosphate in the cytoplasm. CDP-diacylglycerol synthetase (n-C16:0) (EC 2.7.7.41), encoded by A9174_RS26170 or A9174_RS22430.
- CDP-1,2-dihexadecanoylglycerol + H2O -> CMP + 2 H+ + 1,2-dihexadecanoyl-sn-glycerol 3-phosphate in the cytoplasm. CDP-Diacylglycerol pyrophostatase (n-C16:0) (EC 3.6.1.26), encoded by A9174_RS01715.
- CDP-1,2-dihexadecanoylglycerol + Glycerol 3-phosphate -> CMP + H+ + Phosphatidylglycerophosphate (dihexadecanoyl, n-C16:0) in the cytoplasm. Phosphatidylglycerol synthase (n-C16:0) (EC 2.7.8.5), encoded by A9174_RS26145 or A9174_RS26815 or A9174_RS26595.
- H2O + Phosphatidylglycerophosphate (dihexadecanoyl, n-C16:0) -> Phosphatidylglycerol (dihexadecanoyl, n-C16:0) + phosphate in the cytoplasm. phosphatidylglycerol phosphate phosphatase (n-C16:0) (EC 3.1.3.27), encoded by A9174_RS24735.
- CDP-1,2-dihexadecanoylglycerol + L-serine -> CMP + H+ + phosphatidylserine (dihexadecanoyl, n-C16:0) in the cytoplasm. Phosphatidylserine syntase (n-C16:0) (EC 2.7.8.8), encoded by A9174_RS27155.
- H+ + phosphatidylserine (dihexadecanoyl, n-C16:0) -> CO2 + phosphatidylethanolamine (dihexadecanoyl, n-C16:0) in the cytoplasm. Phosphatidylserine decarboxylase (n-C16:0) (EC 4.1.1.65), encoded by A9174_RS27160.
- 1-hexadecanoyl-sn-glycerol 3-phosphate + Palmitoyl-ACP (n-C16:0ACP) -> acyl carrier protein + 1,2-dihexadecanoyl-sn-glycerol 3-phosphate in the cytoplasm. 1-hexadecanoyl-sn-glycerol 3-phosphate O-acyltransferase (n-C16:0) (EC 2.3.1.51), encoded by A9174_RS26165 or A9174_RS00165 or A9174_RS07920.
- 1-hexadecanoyl-sn-glycerol 3-phosphate + H2O -> Glycerol 3-phosphate + H+ + Hexadecanoate (n-C16:0) in the cytoplasm. Lysophospholipase L1 (2-acylglycerophosphotidate, n-C16:0) (EC 3.1.1.5), encoded by A9174_RS18210 or A9174_RS09710.
- Glycerol 3-phosphate + cis-hexadec-9-enoyl-[acyl-carrier protein] (n-C16:1) -> 1-hexadec-9-enoyl-sn-glycerol 3-phosphate + acyl carrier protein in the cytoplasm. glycerol-3-phosphate acyltransferase (C16:1) (EC 2.3.1.15), encoded by A9174_RS22250 and A9174_RS25320.
- 1-hexadec-9-enoyl-sn-glycerol 3-phosphate + cis-hexadec-9-enoyl-[acyl-carrier protein] (n-C16:1) -> acyl carrier protein + 1,2-dihexadec-9-enoyl-sn-glycerol 3-phosphate in the cytoplasm. 1-hexadec-7-enoyl-sn-glycerol 3-phosphate O-acyltransferase (n-C16:1) (EC 2.3.1.51), encoded by A9174_RS07920 or A9174_RS26165 or A9174_RS00165.
- CTP + H+ + 1,2-dihexadec-9-enoyl-sn-glycerol 3-phosphate -> CDP-1,2-dihexadec-9-enoylglycerol + Diphosphate in the cytoplasm. CDP-diacylglycerol synthetase (n-C16:1) (EC 2.7.7.41), encoded by A9174_RS26170 or A9174_RS22430.
- CDP-1,2-dihexadec-9-enoylglycerol + H2O -> CMP + 2 H+ + 1,2-dihexadec-9-enoyl-sn-glycerol 3-phosphate in the cytoplasm. CDP-Diacylglycerol pyrophostatase (n-C16:1) (EC 3.6.1.26), encoded by A9174_RS01715.
- CDP-1,2-dihexadec-9-enoylglycerol + Glycerol 3-phosphate -> CMP + H+ + Phosphatidylglycerophosphate (dihexadec-9-enoyl, n-C16:1) in the cytoplasm. Phosphatidylglycerol synthase (n-C16:1) (EC 2.7.8.5), encoded by A9174_RS26145 or A9174_RS26815 or A9174_RS26595.
- H2O + Phosphatidylglycerophosphate (dihexadec-9-enoyl, n-C16:1) -> Phosphatidylglycerol (dihexadec-9-enoyl, n-C16:1) + phosphate in the cytoplasm. phosphatidylglycerol phosphate phosphatase (n-C16:1) (EC 3.1.3.27), encoded by A9174_RS24735.
- CDP-1,2-dihexadec-9-enoylglycerol + L-serine -> CMP + H+ + phosphatidylserine (dihexadec-9-enoyl, n-C16:1) in the cytoplasm. Phosphatidylserine syntase (n-C16:1) (EC 2.7.8.8), encoded by A9174_RS27155.
- H+ + phosphatidylserine (dihexadec-9-enoyl, n-C16:1) -> CO2 + phosphatidylethanolamine (dihexadec-9enoyl, n-C16:1) in the cytoplasm. Phosphatidylserine decarboxylase (n-C16:1) (EC 4.1.1.65), encoded by A9174_RS27160.
- 1-hexadec-9-enoyl-sn-glycerol 3-phosphate + H2O -> Glycerol 3-phosphate + H+ + Hexadecenoate (n-C16:1) in the cytoplasm. Lysophospholipase L1 (2-acylglycerophosphotidate, n-C16:1) (EC 3.1.1.5), encoded by A9174_RS18210 or A9174_RS09710.
- Glycerol 3-phosphate + Octadecanoyl-ACP (n-C18:0ACP) -> 1-octadecanoyl-sn-glycerol 3-phosphate + acyl carrier protein in the cytoplasm. glycerol-3-phosphate acyltransferase (C18:0) (EC 2.3.1.15), encoded by A9174_RS25320 and A9174_RS22250.
- 1-octadecanoyl-sn-glycerol 3-phosphate + Stearoyl-CoA (n-C18:0CoA) -> CoA + 1,2-dioctadecanoyl-sn-glycerol 3-phosphate in the cytoplasm. stearoyl-1-acylglycerol-3-phosphate O-acyltransferase (EC 2.3.1.51), encoded by A9174_RS07920 or A9174_RS00165 or A9174_RS26165.
- CTP + H+ + 1,2-dioctadecanoyl-sn-glycerol 3-phosphate -> CDP-1,2-dioctadecanoylglycerol + Diphosphate in the cytoplasm. CDP-diacylglycerol synthetase (n-C18:0) (EC 2.7.7.41), encoded by A9174_RS22430 or A9174_RS26170.
- CDP-1,2-dioctadecanoylglycerol + H2O -> CMP + 2 H+ + 1,2-dioctadecanoyl-sn-glycerol 3-phosphate in the cytoplasm. CDP-Diacylglycerol pyrophostatase (n-C18:0) (EC 3.6.1.26), encoded by A9174_RS01715.
- CDP-1,2-dioctadecanoylglycerol + Glycerol 3-phosphate -> CMP + H+ + Phosphatidylglycerophosphate (dioctadecanoyl, n-C18:0) in the cytoplasm. Phosphatidylglycerol synthase (n-C18:0) (EC 2.7.8.5), encoded by A9174_RS26815 or A9174_RS26595 or A9174_RS26145.
- H2O + Phosphatidylglycerophosphate (dioctadecanoyl, n-C18:0) -> Phosphatidylglycerol (dioctadecanoyl, n-C18:0) + phosphate in the cytoplasm. phosphatidylglycerol phosphate phosphatase (n-C18:0) (EC 3.1.3.27), encoded by A9174_RS24735.
- CDP-1,2-dioctadecanoylglycerol + L-serine -> CMP + H+ + phosphatidylserine (dioctadecanoyl, n-C18:0) in the cytoplasm. Phosphatidylserine syntase (n-C18:0) (EC 2.7.8.8), encoded by A9174_RS27155.
- H+ + phosphatidylserine (dioctadecanoyl, n-C18:0) -> CO2 + phosphatidylethanolamine (dioctadecanoyl, n-C18:0) in the cytoplasm. Phosphatidylserine decarboxylase (n-C18:0) (EC 4.1.1.65), encoded by A9174_RS27160.
- 1-octadecanoyl-sn-glycerol 3-phosphate + Octadecanoyl-ACP (n-C18:0ACP) -> acyl carrier protein + 1,2-dioctadecanoyl-sn-glycerol 3-phosphate in the cytoplasm. 1-octadecanoyl-sn-glycerol 3-phosphate O-acyltransferase (n-C18:0) (EC 2.3.1.51), encoded by A9174_RS00165 or A9174_RS26165 or A9174_RS07920.
- 1-octadecanoyl-sn-glycerol 3-phosphate + H2O -> Glycerol 3-phosphate + H+ + octadecanoate (n-C18:0) in the cytoplasm. Lysophospholipase L1 (2-acylglycerophosphotidate, n-C18:0) (EC 3.1.1.5), encoded by A9174_RS18210 or A9174_RS09710.
- Glycerol 3-phosphate + cis-octadec-11-enoyl-[acyl-carrier protein] (n-C18:1) -> 1-octadec-11-enoyl-sn-glycerol 3-phosphate + acyl carrier protein in the cytoplasm. glycerol-3-phosphate acyltransferase (C18:1) (EC 2.3.1.15), encoded by A9174_RS22250 and A9174_RS25320.
- 1-octadec-11-enoyl-sn-glycerol 3-phosphate + cis-octadec-11-enoyl-[acyl-carrier protein] (n-C18:1) -> acyl carrier protein + 1,2-dioctadec-11-enoyl-sn-glycerol 3-phosphate in the cytoplasm. 1-octadec-7-enoyl-sn-glycerol 3-phosphate O-acyltransferase (n-C18:1) (EC 2.3.1.51), encoded by A9174_RS26165 or A9174_RS00165 or A9174_RS07920.
- CTP + H+ + 1,2-dioctadec-11-enoyl-sn-glycerol 3-phosphate -> CDP-1,2-dioctadec-11-enoylglycerol + Diphosphate in the cytoplasm. CDP-diacylglycerol synthetase (n-C18:1) (EC 2.7.7.41), encoded by A9174_RS22430 or A9174_RS26170.
- CDP-1,2-dioctadec-11-enoylglycerol + H2O -> CMP + 2 H+ + 1,2-dioctadec-11-enoyl-sn-glycerol 3-phosphate in the cytoplasm. CDP-Diacylglycerol pyrophostatase (n-C18:1) (EC 3.6.1.26), encoded by A9174_RS01715.
- CDP-1,2-dioctadec-11-enoylglycerol + Glycerol 3-phosphate -> CMP + H+ + Phosphatidylglycerophosphate (dioctadec-11-enoyl, n-C18:1) in the cytoplasm. Phosphatidylglycerol synthase (n-C18:1) (EC 2.7.8.5), encoded by A9174_RS26145 or A9174_RS26815 or A9174_RS26595.
- H2O + Phosphatidylglycerophosphate (dioctadec-11-enoyl, n-C18:1) -> Phosphatidylglycerol (dioctadec-11-enoyl, n-C18:1) + phosphate in the cytoplasm. phosphatidylglycerol phosphate phosphatase (n-C18:1) (EC 3.1.3.27), encoded by A9174_RS24735.
- CDP-1,2-dioctadec-11-enoylglycerol + L-serine -> CMP + H+ + phosphatidylserine (dioctadec-11-enoyl, n-C18:1) in the cytoplasm. Phosphatidylserine syntase (n-C18:1) (EC 2.7.8.8), encoded by A9174_RS27155.
- H+ + phosphatidylserine (dioctadec-11-enoyl, n-C18:1) -> CO2 + phosphatidylethanolamine (dioctadec-11-enoyl, n-C18:1) in the cytoplasm. Phosphatidylserine decarboxylase (n-C18:1) (EC 4.1.1.65), encoded by A9174_RS27160.
- 1-octadec-11-enoyl-sn-glycerol 3-phosphate + H2O -> Glycerol 3-phosphate + H+ + octadecenoate (n-C18:1) in the cytoplasm. Lysophospholipase L1 (2-acylglycerophosphotidate, n-C18:1) (EC 3.1.1.5), encoded by A9174_RS18210 or A9174_RS09710.
- fa4coa,Anteiso-C15:0 CoA Anteisopentadecanoyl-CoA + Glycerol 3-phosphate + H+ -> 1-anteisopentadecanoyl-sn-glycerol 3-phosphate (12-methyl-tetradecanoyl, anteiso-C15) + CoA in the cytoplasm. anteisopentadecanoyl-glycerol-3-phosphate O-acyltransferase (EC 2.3.1.15), encoded by A9174_RS25320 and A9174_RS22250.
- 1-anteisopentadecanoyl-sn-glycerol 3-phosphate (12-methyl-tetradecanoyl, anteiso-C15) + fa4coa,Anteiso-C15:0 CoA Anteisopentadecanoyl-CoA -> CoA + H+ + 1,2-dianteisopentadecanoyl-sn-glycerol 3-phosphate (12-methyl-tetradecanoyl, anteiso-C15) in the cytoplasm. anteisopentadecanoyl-1-acylglycerol-3-phosphate O-acyltransferase (EC 2.3.1.51), encoded by A9174_RS00165 or A9174_RS26165 or A9174_RS07920.
- CTP + H+ + 1,2-dianteisopentadecanoyl-sn-glycerol 3-phosphate (12-methyl-tetradecanoyl, anteiso-C15) -> CDP-1,2-dianteisopentadecanoylglycerol (12-methyl-tetradecanoyl, anteiso-C15) + Diphosphate in the cytoplasm. anteisopentadecanoyl-phosphatidate cytidylyltransferase (EC 2.7.7.41), encoded by A9174_RS26170 or A9174_RS22430.
- CDP-1,2-dianteisopentadecanoylglycerol (12-methyl-tetradecanoyl, anteiso-C15) + Glycerol 3-phosphate -> CMP + H+ + Phosphatidylglycerophosphate (12-methyl-tetradecanoyl, anteiso-C15) in the cytoplasm. anteisopentadecanoyl-CDPdiacylglycerolsn-glycerol-3-phosphate 3-phosphatidyltransferase (EC 2.7.8.5), encoded by A9174_RS26815 or A9174_RS26595 or A9174_RS26145.
- H2O + Phosphatidylglycerophosphate (12-methyl-tetradecanoyl, anteiso-C15) -> Phosphatidylglycerol (12-methyl-tetradecanoyl, anteiso-C15) + phosphate in the cytoplasm. anteisopentadecanoyl-Phosphatidylglycerophosphate phosphohydrolase (EC 3.1.3.27), encoded by A9174_RS24735.
- CDP-1,2-dianteisopentadecanoylglycerol (12-methyl-tetradecanoyl, anteiso-C15) + L-serine -> CMP + H+ + Phosphatidylserine (12-methyl-tetradecanoyl, anteiso-C15) in the cytoplasm. anteisopentadecanoyl-CDPdiacylglycerol-serine O-phosphatidyltransferase (EC 2.7.8.8), encoded by A9174_RS27155.
- H+ + Phosphatidylserine (12-methyl-tetradecanoyl, anteiso-C15) -> CO2 + Phosphatidylethanolamine (12-methyl-tetradecanoyl, anteiso-C15) in the cytoplasm. anteisopentadecanoyl-phosphatidylserine decarboxylase (EC 4.1.1.65), encoded by A9174_RS27160.
- fa12coa,Anteiso-C17:0 CoA Anteisoheptadecanoyl-CoA + Glycerol 3-phosphate -> 1-anteisoheptadecanoyl-sn-glycerol 3-phosphate (14-methyl-hexadecanoyl, anteiso-C17) + CoA in the cytoplasm. anteisoheptadecanoyl-glycerol-3-phosphate O-acyltransferase (EC 2.3.1.15), encoded by A9174_RS25320 and A9174_RS22250.
- 1-anteisoheptadecanoyl-sn-glycerol 3-phosphate (14-methyl-hexadecanoyl, anteiso-C17) + fa12coa,Anteiso-C17:0 CoA Anteisoheptadecanoyl-CoA -> CoA + 1,2-dianteisoheptadecanoyl-sn-glycerol 3-phosphate (14-methyl-hexadecanoyl, anteiso-C17) in the cytoplasm. anteisoheptadecanoyl-1-acylglycerol-3-phosphate O-acyltransferase (EC 2.3.1.51), encoded by A9174_RS07920 or A9174_RS26165 or A9174_RS00165.
- CTP + H+ + 1,2-dianteisoheptadecanoyl-sn-glycerol 3-phosphate (14-methyl-hexadecanoyl, anteiso-C17) -> CDP-1,2-dianteisoheptadecanoylglycerol (14-methyl-hexadecanoyl, anteiso-C17) + Diphosphate in the cytoplasm. anteisoheptadecanoyl-phosphatidate cytidylyltransferase (EC 2.7.7.41), encoded by A9174_RS22430 or A9174_RS26170.
- CDP-1,2-dianteisoheptadecanoylglycerol (14-methyl-hexadecanoyl, anteiso-C17) + Glycerol 3-phosphate -> CMP + H+ + Phosphatidylglycerophosphate (14-methyl-hexadecanoyl, anteiso-C17) in the cytoplasm. anteisoheptadecanoyl-CDPdiacylglycerolsn-glycerol-3-phosphate 3-phosphatidyltransferase (EC 2.7.8.5), encoded by A9174_RS26815 or A9174_RS26595 or A9174_RS26145.